Guanine degradation in Sphingomonas populi

Class: Purine metabolism. Proteins placed by automatic annotation (unreviewed entries).

Sub-pathway: xanthine from guanine
Step 1 of 1: guanine deaminase (EC 3.5.4.3). Genes: guaD (EWE75_13050, A0A4Q6XVW9)
  guanine + H2O + H(+) = xanthine + NH4(+) [RHEA:14665]
